Organism: Halorhodospira halophila SL1. Proteins placed by automatic annotation (unreviewed entries).

Sub-pathway: L-homocysteine from O-succinyl-L-homoserine
Step 1 of 1. Genes: metZ (Hhal_1797, A1WXZ9)
  O-succinyl-L-homoserine + hydrogen sulfide = L-homocysteine + succinate [RHEA:27826]

Sub-pathway: L-homoserine from L-aspartate
Step 1 of 3: aspartate kinase (EC 2.7.2.4). Genes: Hhal_1652 (A1WXK4)
  L-aspartate + ATP = 4-phospho-L-aspartate + ADP [RHEA:23776]
Step 2 of 3: aspartate-semialdehyde dehydrogenase (EC 1.2.1.11). Genes: asd (Hhal_1808, A1WY10)
  L-aspartate 4-semialdehyde + phosphate + NADP(+) = 4-phospho-L-aspartate + NADPH + H(+) [RHEA:24284]
Step 3 of 3: homoserine dehydrogenase (EC 1.1.1.3). Genes: Hhal_0125 (A1WTA7)
  L-homoserine + NAD(+) = L-aspartate 4-semialdehyde + NADH + H(+) [RHEA:15757]

Sub-pathway: L-methionine from L-homocysteine (MetH route)
Step 1 of 1: methionine synthase (EC 2.1.1.13). Genes: Hhal_2154 (A1WZ06)
  (6S)-5-methyl-5,6,7,8-tetrahydrofolate + L-homocysteine = (6S)-5,6,7,8-tetrahydrofolate + L-methionine [RHEA:11172]

Pathway: L-methionine biosynthesis via de novo pathway (amino-acid biosynthesis) in Halorhodospira halophila SL1.
